LPS core biosynthesis in Acinetobacter boissieri

Class: Bacterial outer membrane biogenesis. Proteins placed by automatic annotation (unreviewed entries).

Member: lipid IVA 3-deoxy-D-manno-octulosonic acid transferase (EC 2.4.99.12). Genes: SAMN05421733_101306 (A0A1G6GMD8)
  lipid IVA (E. coli) + CMP-3-deoxy-beta-D-manno-octulosonate = alpha-Kdo-(2->6)-lipid IVA (E. coli) + CMP + H(+) [RHEA:28066]
